MapMan bin: Amino acid metabolism > biosynthesis > glutamate family > glutamate-derived amino acids > arginine > argininosuccinate lyase
Species: Brassica oleracea
Database: MapMan bin assignment (PLAZA 5.0)
Identifier: 4.1.1.1.2.4
Parent bin: Amino acid metabolism > biosynthesis > glutamate family > glutamate-derived amino acids > arginine

Genes assigned to this bin (2):
- BolC2t06434H
- BolC9t59414H
